DNA replication in Aeromicrobium yanjiei

Class: Genetic information processing. Proteins placed by automatic annotation (unreviewed entries).

Member: ribonucleoside-diphosphate reductase (EC 1.17.4.1). Genes: GEV26_08310 (A0A5Q2ME46), GEV26_08315 (A0A5Q2MMP4)
  a 2'-deoxyribonucleoside 5'-diphosphate + [thioredoxin]-disulfide + H2O = a ribonucleoside 5'-diphosphate + [thioredoxin]-dithiol [RHEA:23252]
